Pathway: Toluene degradation - Methylococcus sp. EFPC2
KEGG pathway meef00623
Organism: Methylococcus sp. EFPC2 (Prokaryotes > Bacteria > other Gammaproteobacteria > Methylococcus)
Genes are placed on KEGG's reference pathway by orthology. The organism may not use every step.
Only part of this genome's gene assignments is listed here.
Class: Metabolism > Xenobiotics biodegradation and metabolism

[Reactions]
* Toluene => Benzyl alcohol. Benzyl alcohol + 2 Oxidized ferredoxin + H2O <=> Toluene + Oxygen + 2 Reduced ferredoxin + 2 H+ (R02550, EC 1.14.15.26, 1.14.13.-). Catalysed by toluene monooxygenase system ferredoxin subunit: JWZ97_19245, JWZ97_19670.
* Toluene => 3-Cresol. Toluene + Oxygen + NADPH + H+ <=> 3-Cresol + NADP+ + H2O (R03562, EC 1.14.13.-). Catalysed by toluene monooxygenase system ferredoxin subunit: JWZ97_19245, JWZ97_19670.
* Toluene => 4-Cresol. Toluene + NADH + H+ + Oxygen <=> 4-Cresol + NAD+ + H2O (R05666, EC 1.14.13.236). Catalysed by toluene monooxygenase system ferredoxin subunit: JWZ97_19245, JWZ97_19670.
* 3-Chloro-2-methyldienelactone => 3-Chloro-2-methylmaleylacetate. 3-Chloro-2-methyldienelactone + H2O <=> 3-Chloro-2-methylmaleylacetate (R09220, EC 3.1.1.45). Catalysed by carboxymethylenebutenolidase: JWZ97_14960.
* 2-Chloro-5-methyl-cis-dienelactone => 2-Chloro-5-methylmaleylacetate. 2-Chloro-5-methyl-cis-dienelactone + H2O <=> 2-Chloro-5-methylmaleylacetate (R09222, EC 3.1.1.45). Catalysed by carboxymethylenebutenolidase: JWZ97_14960.
